Organism: Xenorhabdus cabanillasii. Proteins placed by automatic annotation (unreviewed entries).

Member: 6-carboxytetrahydropterin synthase (EC 4.1.2.50). Genes: BDD26_1772 (A0A3D9UGG0)
  7,8-dihydroneopterin 3'-triphosphate + H2O = 6-carboxy-5,6,7,8-tetrahydropterin + triphosphate + acetaldehyde + 2 H(+) [RHEA:27966]
Member: 7-carboxy-7-deazaguanine synthase (EC 4.3.99.3). Genes: queE (BDD26_1771, A0A3D9UCD1)
  6-carboxy-5,6,7,8-tetrahydropterin + H(+) = 7-carboxy-7-carbaguanine + NH4(+) [RHEA:27974]
Member: 7-cyano-7-deazaguanine synthase (EC 6.3.4.20). Genes: queC (BDD26_1859, A0A3D9UGP6)
  7-carboxy-7-carbaguanine + NH4(+) + 2 ATP = 7-cyano-7-carbaguanine + 2 AMP + 2 diphosphate + 2 H(+) [RHEA:27982]

Pathway: 7-cyano-7-deazaguanine biosynthesis (purine metabolism) in Xenorhabdus cabanillasii.
